Dextroamphetamine Dopamine Reuptake Inhibitor Action Pathway (SMP0126994, PW128612)

Organism: Homo sapiens
Category: Metabolite Pathway / Drug Action

Summary
Dextroamphetamine, known commonly as Adderall, is a drug related to amphetamine and is used mainly for treating ADHD and narcolepsy. The drug was approved by the FDA in 2001 for treating ADHD, but the exact mechanisms for its effects are not well known. ADHD is caused by an abnormality in the dopamine transporter gene (DAT1), the D4 receptor gene (DRD-4), and/or the D2 receptor gene. It has also been found to affect the alpha-2A adrenergic receptor in the prefrontal cortex. This abnormality makes it harder for dopamine and norepinephrine to bind to the receptors. These receptors regulate attention, movement, and impulsivity, so a deficiency in regulating those systems causes ADHD. Dextroamphetamine blocks the reuptake transporters of dopamine and norepinephrine, prolonging their synapse duration to bind more readily to the receptors. Since it works in the brain, Dextroamphetamine crosses the blood-brain barrier through diffusion. Dopamine is synthesized in the ventral tegmental area of the brain from tyrosine being synthesized into L-dopa by the enzyme Tyrosine 3-monooxygenase . L-Dopa is then synthesized into dopamine with the enzyme aromatic-L-amino-acid decarboxylase. Dopamine then travels to the prefrontal cortex, which is released into the synapse when the neuron is stimulated and fires. Dextroamphetamine binds to the sodium-dependent dopamine transporter, which prevents dopamine from re-entering the presynaptic neuron. The dopamine then binds to Dopamine D4 receptors on the postsynaptic membrane. The dopamine D4 receptor activates the Gi protein cascade, which inhibits adenylate cyclase. This prevents adenylate cyclase from catalyzing ATP into cAMP. The low concentration of cAMP is unable to activate protein kinase A, which prevents or lowers neuronal excitability. It is unknown how exactly this helps with ADHD, but it is speculated to help by regulating attention, movement, and impulsivity to a greater degree. Other dopamine and norepinephrine receptors are likely also involved, but the main receptors complicit in ADHD are the dopamine D4 receptor and the alpha-2A adrenergic receptor. This helps people with ADHD to sustain attention and working memory.

Proteins
cAMP-dependent protein kinase type II-beta regulatory subunit (PRKAR2B, P31323); D(4) dopamine receptor (DRD4, P21917); cAMP-dependent protein kinase catalytic subunit alpha (PRKACA, P17612); cAMP-dependent protein kinase catalytic subunit beta (PRKACB, P22694); cAMP-dependent protein kinase type I-alpha regulatory subunit (PRKAR1A, P10644); cAMP-dependent protein kinase catalytic subunit gamma (PRKACG, P22612); cAMP-dependent protein kinase type I-beta regulatory subunit (PRKAR1B, P31321); cAMP-dependent protein kinase type II-alpha regulatory subunit (PRKAR2A, P13861); Guanine nucleotide-binding protein G(I)/G(S)/G(T) subunit beta-1 (GNB1, P62873); Adenylate cyclase type 10 (ADCY10, Q96PN6); Sodium-dependent dopamine transporter (SLC6A3, Q01959); Synaptic vesicular amine transporter (SLC18A2, Q05940); Voltage-dependent calcium channel subunit alpha-2/delta-1 (CACNA2D1, P54289); Voltage-dependent calcium channel subunit alpha-2/delta-2 (CACNA2D2, Q9NY47); Voltage-dependent N-type calcium channel subunit alpha-1B (CACNA1B, Q00975); Tyrosine 3-monooxygenase (TH, P07101); Aromatic-L-amino-acid decarboxylase (DDC, P20711); Guanine nucleotide-binding protein G(i) subunit alpha-1 (GNAI1, P63096); DOPamine receptor

Genes in the diagram
GNG2

Compounds and other labels in the diagram
Activation; Adenosine triphosphate; Calcium; Carbon dioxide; Dextroamphetamine; Dopamine; Inhibition; L-Dopa; L-Tyrosine; Magnesium; Pyridoxal 5'-phosphate

Reactions among these elements
1. Adenosine triphosphate => Pyrophosphate + cAMP; catalyst: Adenylate Cyclase  (ADCY10)
2. L-Tyrosine => L-Dopa; catalyst: Tyrosine 3-monooxygenase (TH)
3. L-Dopa => Dopamine + Carbon dioxide; catalyst: Aromatic-L-amino-acid decarboxylase (DDC)

References
PMID 2887169, PMID 2882428, PMID 2888085, PMID 2590185, PMID 1612608, PMID 1540578, PMID 11423534, PMID 11932268, PMID 12609998, PMID 8095030, PMID 8245983, PMID 7905859, PMID 1359373, PMID 1406597, PMID 8302271, PMID 1309651